Organism: Exilibacterium tricleocarpae. Proteins placed by automatic annotation (unreviewed entries).

Sub-pathway: D-glyceraldehyde 3-phosphate and glycerone phosphate from D-glucose
Step 2 of 4: glucose-6-phosphate isomerase (EC 5.3.1.9). Genes: pgi (FKG94_19740, A0A545T294)
  alpha-D-glucose 6-phosphate = beta-D-fructose 6-phosphate [RHEA:11816]
Step 3 of 4: diphosphate--fructose-6-phosphate 1-phosphotransferase (EC 2.7.1.90). Genes: pfp (FKG94_23570, A0A545STJ4)
  beta-D-fructose 6-phosphate + diphosphate = beta-D-fructose 1,6-bisphosphate + phosphate + H(+) [RHEA:13613]
Step 4 of 4: fructose-bisphosphate aldolase (EC 4.1.2.13). Genes: FKG94_22995 (A0A545SXH4)
  beta-D-fructose 1,6-bisphosphate = D-glyceraldehyde 3-phosphate + dihydroxyacetone phosphate [RHEA:14729]

Sub-pathway: D-glyceraldehyde 3-phosphate from glycerone phosphate
Step 1 of 1: triose-phosphate isomerase (EC 5.3.1.1). Genes: tpiA (FKG94_15955, A0A545TBB5)
  D-glyceraldehyde 3-phosphate = dihydroxyacetone phosphate [RHEA:18585]

Sub-pathway: pyruvate from D-glyceraldehyde 3-phosphate
Step 2 of 5: phosphoglycerate kinase (EC 2.7.2.3). Genes: pgk (FKG94_22990, A0A545SXH2)
  (2R)-3-phosphoglycerate + ATP = (2R)-3-phospho-glyceroyl phosphate + ADP [RHEA:14801]
Step 3 of 5: phosphoglycerate mutase (2,3-diphosphoglycerate-dependent) (EC 5.4.2.11); phosphoglycerate mutase (2,3-diphosphoglycerate-independent) (EC 5.4.2.12). Genes: gpmI (FKG94_27770, A0A545SLZ1)
  (2R)-2-phosphoglycerate = (2R)-3-phosphoglycerate [RHEA:15901]
Step 4 of 5: phosphopyruvate hydratase (EC 4.2.1.11). Genes: eno (FKG94_03545, A0A545U558)
  (2R)-2-phosphoglycerate = phosphoenolpyruvate + H2O [RHEA:10164]
Step 5 of 5: pyruvate kinase (EC 2.7.1.40). Genes: pyk (FKG94_26390, A0A545SPU4), pyk (FKG94_24815, A0A545SS65)
  pyruvate + ATP = phosphoenolpyruvate + ADP + H(+) [RHEA:18157]

Pathway: glycolysis (carbohydrate degradation) in Exilibacterium tricleocarpae.
